AMP biosynthesis via salvage pathway in Phytoactinopolyspora mesophila

Class: Purine metabolism. Proteins placed by automatic annotation (unreviewed entries).

Sub-pathway: AMP from ADP
Step 1 of 1: adenylate kinase (EC 2.7.4.3). Genes: adk (F7O44_10930, A0A7K3M2U4)
  AMP + ATP = 2 ADP [RHEA:12973]

Sub-pathway: AMP from adenine
Step 1 of 1: adenine phosphoribosyltransferase (EC 2.4.2.7). Genes: apt (F7O44_02855, A0A7K3LYB6)
  AMP + diphosphate = 5-phospho-alpha-D-ribose 1-diphosphate + adenine [RHEA:16609]
